MapMan bin: Phytohormone action > auxin > conjugation and degradation > SAM dependent carboxyl methyltransferase (IAMT1)
Species: Schrenkiella parvula
Database: MapMan bin assignment (PLAZA 5.0)
Identifier: 11.2.3.3
Parent bin: Phytohormone action > auxin > conjugation and degradation

Genes assigned to this bin (1):
- Sp6g17180
